D-ribose degradation in Mangrovicoccus algicola

Class: Carbohydrate metabolism. Proteins placed by automatic annotation (unreviewed entries).

Sub-pathway: D-ribose 5-phosphate from beta-D-ribopyranose
Step 2 of 2: ribokinase (EC 2.7.1.15). Genes: rbsK (ICN82_08620, A0A8J6Z5R9)
  D-ribose + ATP = D-ribose 5-phosphate + ADP + H(+) [RHEA:13697]
